KBase model GCF_000021805.1: One carbon pool by folate
Organism: Rippkaea orientalis PCC 8801
7 reactions and 5 genes.
The model file names no subsystems; reactions are grouped by the subsystem or pathway that their identifiers have in BiGG, VMH, KEGG or MetaCyc, so a group may be only a fragment of its pathway.

1. 5-methyltetrahydrofolate:NADP+ oxidoreductase, EC 1.5.1.20
   NADP + 5-Methyltetrahydrofolate <-> NADPH + H+ + 5-10-Methylenetetrahydrofolate  (cytosol)
   Genes: PCC8801_RS10000

2. 5,10-methylenetetrahydrofolate:NADP+ oxidoreductase, EC 1.5.1.5
   NADP + 5-10-Methylenetetrahydrofolate <-> NADPH + 5-10-Methenyltetrahydrofolate  (cytosol)
   Genes: PCC8801_RS07740

3. 5,10-Methenyltetrahydrofolate 5-hydrolase(decyclizing), EC 3.5.4.9
   H2O + 5-10-Methenyltetrahydrofolate <-> H+ + 10-Formyltetrahydrofolate  (cytosol)
   Genes: PCC8801_RS07740

4. 5-methyltetrahydrofolate:NAD+ oxidoreductase, EC 1.5.1.20
   NAD + 5-Methyltetrahydrofolate <-> NADH + H+ + 5-10-Methylenetetrahydrofolate  (cytosol)
   Genes: PCC8801_RS10000

5. 5-Formyltetrahydrofolate cyclo-ligase (ADP-forming), EC 6.3.3.2
   ATP + 5-Formyltetrahydrofolate -> ADP + Phosphate + 5-10-Methenyltetrahydrofolate  (cytosol)
   Genes: PCC8801_RS18115

6. 5,6,7,8-Tetrahydrofolate:NADP+ oxidoreductase, EC 1.5.1.3
   NADP + Tetrahydrofolate <-> NADPH + H+ + Dihydrofolate  (cytosol)
   Genes: PCC8801_RS15480 or PCC8801_RS03125

7. Dihydrofolate:NADP+ oxidoreductase, EC 1.5.1.3
   NADP + Dihydrofolate <-> NADPH + H+ + Folate  (cytosol)
   Genes: PCC8801_RS15480 or PCC8801_RS03125